A KEGG organism pathway
Organism: Nostocales cyanobacterium HT-58-2 (Prokaryotes > Bacteria > Cyanobacteriota > unclassified Nostocales)
Projected from a reference pathway through KEGG orthologs, so not all of it need apply to this organism.

## Reaction sequence 1
1) D-Glucose 1-phosphate => dTDP-glucose. dTTP + D-Glucose 1-phosphate <=> Diphosphate + dTDP-glucose (R02328, EC 2.7.7.24). Catalysed by glucose-1-phosphate thymidylyltransferase: BZZ01_06995, BZZ01_10335.
2) dTDP-glucose => dTDP-4-oxo-6-deoxy-D-glucose. dTDP-glucose <=> dTDP-4-oxo-6-deoxy-D-glucose + H2O (R06513, EC 4.2.1.46). Catalysed by dTDP-glucose 4,6-dehydratase: BZZ01_07000, BZZ01_10330, BZZ01_12165.
3) dTDP-4-oxo-6-deoxy-D-glucose <=> dTDP-4-dehydro-beta-L-rhamnose (R06514, EC 5.1.3.13). Catalysed by dTDP-4-dehydrorhamnose 3,5-epimerase: BZZ01_02795, BZZ01_06990.
4) dTDP-4-dehydro-beta-L-rhamnose => dTDP-L-rhamnose. dTDP-L-rhamnose + NADP+ <=> dTDP-4-dehydro-beta-L-rhamnose + NADPH + H+ (R02777, EC 1.1.1.133). Catalysed by dTDP-4-dehydrorhamnose reductase: BZZ01_06570, BZZ01_06985.

## Reaction sequence 2
1) D-Fructose 6-phosphate => D-Mannose 6-phosphate. D-Mannose 6-phosphate <=> D-Fructose 6-phosphate (R00772, EC 5.3.1.8). Catalysed by mannose-6-phosphate isomerase: BZZ01_22760, BZZ01_24705.
2) D-Mannose 6-phosphate <=> D-Mannose 1-phosphate (R01818, EC 5.4.2.8). Catalysed by mannose-1-phosphate guanylyltransferase / phosphomannomutase: BZZ01_28570.
3) D-Mannose 1-phosphate <=> GDP-mannose. GTP + D-Mannose 1-phosphate <=> Diphosphate + GDP-mannose (R00885, EC 2.7.7.13). Catalysed by mannose-1-phosphate guanylyltransferase: BZZ01_06665; mannose-1-phosphate guanylyltransferase / phosphomannomutase: BZZ01_28570.
4) GDP-mannose => GDP-4-dehydro-6-deoxy-D-mannose. GDP-mannose <=> GDP-4-dehydro-6-deoxy-D-mannose + H2O (R00888, EC 4.2.1.47). Catalysed by GDPmannose 4,6-dehydratase: BZZ01_02375, BZZ01_22180, BZZ01_22220.
5) GDP-4-dehydro-6-deoxy-D-mannose => GDP-4-amino-4,6-dideoxy-alpha-D-mannose. GDP-4-amino-4,6-dideoxy-alpha-D-mannose + 2-Oxoglutarate <=> GDP-4-dehydro-6-deoxy-D-mannose + L-Glutamate (R10460, EC 2.6.1.102). Catalysed by perosamine synthetase: BZZ01_23915.

## Reaction sequence 3 (genes listed for only part of it)
1) Sedoheptulose 7-phosphate => D-glycero-beta-D-manno-Heptose 7-phosphate. Reaction R05645. No gene is listed for this step.
2) D-glycero-beta-D-manno-Heptose 7-phosphate => D-glycero-beta-D-manno-Heptose 1,7-bisphosphate. ATP + D-glycero-beta-D-manno-Heptose 7-phosphate <=> ADP + D-glycero-beta-D-manno-Heptose 1,7-bisphosphate (R05646, EC 2.7.1.167). Catalysed by D-beta-D-heptose 7-phosphate kinase / D-beta-D-heptose 1-phosphate adenosyltransferase: BZZ01_14895; D-glycero-beta-D-manno-heptose-7-phosphate kinase: BZZ01_00950.
3) D-glycero-beta-D-manno-Heptose 1,7-bisphosphate => D-glycero-beta-D-manno-Heptose 1-phosphate. D-glycero-beta-D-manno-Heptose 1,7-bisphosphate + H2O <=> D-glycero-beta-D-manno-Heptose 1-phosphate + Orthophosphate (R05647, EC 3.1.3.82). Catalysed by D-glycero-D-manno-heptose 1,7-bisphosphate phosphatase: BZZ01_29595.
4) D-glycero-beta-D-manno-Heptose 1-phosphate => ADP-D-glycero-beta-D-manno-heptose. ATP + D-glycero-beta-D-manno-Heptose 1-phosphate <=> Diphosphate + ADP-D-glycero-beta-D-manno-heptose (R05644, EC 2.7.7.70). Catalysed by D-beta-D-heptose 7-phosphate kinase / D-beta-D-heptose 1-phosphate adenosyltransferase: BZZ01_14895.
5) ADP-D-glycero-beta-D-manno-heptose => ADP-L-glycero-beta-D-manno-heptose. Reaction R05176. No gene is listed for this step.

## Further reactions
- UDP-glucose => UDP-glucuronate. UDP-glucose + H2O + 2 NAD+ <=> UDP-glucuronate + 2 NADH + 2 H+ (R00286, EC 1.1.1.22). Catalysed by UDPglucose 6-dehydrogenase: BZZ01_21045.
- D-Glucose 1-phosphate <=> CDP-glucose. CTP + D-Glucose 1-phosphate <=> Diphosphate + CDP-glucose (R00956, EC 2.7.7.33). Catalysed by glucose-1-phosphate cytidylyltransferase: BZZ01_02825.
- CDP-4-dehydro-6-deoxy-D-glucose => CDP-4-dehydro-3,6-dideoxy-D-glucose. CDP-4-dehydro-3,6-dideoxy-D-glucose + NAD+ + H2O <=> CDP-4-dehydro-6-deoxy-D-glucose + NADH + H+ (R03391, EC 1.17.1.1). Catalysed by CDP-4-dehydro-6-deoxyglucose reductase, E1: BZZ01_12170.
- CDP-4-dehydro-6-deoxy-D-glucose => CDP-4-dehydro-3,6-dideoxy-D-glucose. CDP-4-dehydro-3,6-dideoxy-D-glucose + NADP+ + H2O <=> CDP-4-dehydro-6-deoxy-D-glucose + NADPH + H+ (R03392, EC 1.17.1.1). Catalysed by CDP-4-dehydro-6-deoxyglucose reductase, E1: BZZ01_12170.
- CDP-3,6-dideoxy-D-glucose <=> CDP-3,6-dideoxy-D-mannose (R04266, EC 5.1.3.10). Catalysed by CDP-paratose 2-epimerase: BZZ01_04690, BZZ01_26920.
- UDP-N-acetyl-2-amino-2-deoxy-D-glucuronate => UDP-2-acetamido-2-deoxy-alpha-D-ribo-hex-3-uluronate. UDP-N-acetyl-2-amino-2-deoxy-D-glucuronate + NAD+ <=> UDP-2-acetamido-2-deoxy-alpha-D-ribo-hex-3-uluronate + NADH + H+ (R10140, EC 1.1.1.335). Catalysed by UDP-N-acetyl-2-amino-2-deoxyglucuronate dehydrogenase: BZZ01_20160.
- D-glycero-alpha-D-manno-Heptose 1,7-bisphosphate => D-glycero-alpha-D-manno-Heptose 1-phosphate. D-glycero-alpha-D-manno-Heptose 1,7-bisphosphate + H2O <=> D-glycero-alpha-D-manno-Heptose 1-phosphate + Orthophosphate (R09771, EC 3.1.3.83). Catalysed by D-glycero-D-manno-heptose 1,7-bisphosphate phosphatase: BZZ01_29595.
- GDP-4-dehydro-6-deoxy-D-mannose => GDP-L-fucose. GDP-L-fucose + NADP+ <=> GDP-4-dehydro-6-deoxy-D-mannose + NADPH + H+ (R05692, EC 1.1.1.271). Catalysed by GDP-L-fucose synthase: BZZ01_02380.
- UDP-N-acetyl-alpha-D-glucosamine <=> UDP-N-acetyl-D-mannosamine (R00420, EC 5.1.3.14). Catalysed by UDP-N-acetylglucosamine 2-epimerase (non-hydrolysing): BZZ01_22095.
- D-Glucose 1-phosphate <=> UDP-glucose. UTP + D-Glucose 1-phosphate <=> Diphosphate + UDP-glucose (R00289, EC 2.7.7.9). Catalysed by UTP--glucose-1-phosphate uridylyltransferase: BZZ01_09010; UTP---glucose-1-phosphate uridylyltransferase: BZZ01_31510.
- N-Acetyl-alpha-D-glucosamine 1-phosphate => UDP-N-acetyl-alpha-D-glucosamine. UTP + N-Acetyl-alpha-D-glucosamine 1-phosphate <=> Diphosphate + UDP-N-acetyl-alpha-D-glucosamine (R00416, EC 2.7.7.23). Catalysed by bifunctional UDP-N-acetylglucosamine pyrophosphorylase / glucosamine-1-phosphate N-acetyltransferase: BZZ01_20840.

This pathway is O-Antigen nucleotide sugar biosynthesis - Nostocales cyanobacterium HT-58-2.
KEGG pathway ncn00541
Class: Metabolism > Glycan biosynthesis and metabolism

## Modules complete in this genome
- dTDP-L-Rha biosynthesis, Glc-1P => dTDP-L-Rha (M00793)
- GDP-L-Fuc biosynthesis, GDP-Man => GDP-L-Fuc (M01016)
- GDP-D-Rha4N biosynthesis, Fru-6P => GDP-D-Rha4N (M01006)
